A KEGG organism pathway
Organism: Nitrospira moscoviensis (Prokaryotes > Bacteria > Nitrospirota > Nitrospira)
The steps and any description are KEGG's general ones. This genome's genes are matched to them by orthology.

## Genes
mutS (NITMOv2_4474): DNA mismatch repair protein MutS [K03555]
mutS (NITMOv2_0985): MutS2 protein [K07456]
mutL (NITMOv2_3692): DNA mismatch repair protein MutL [K03572]
NITMOv2_1186: ATP-dependent DNA helicase [K03657; EC 5.6.2.4]
xseA (NITMOv2_4168): Exodeoxyribonuclease 7 large subunit [K03601; EC 3.1.11.6]
xseB (NITMOv2_4167): Exodeoxyribonuclease 7 small subunit [K03602; EC 3.1.11.6]
recJ (NITMOv2_3609): Single-stranded-DNA-specific exonuclease RecJ [K07462; EC 3.1.-.-]
ssb (NITMOv2_0652): Single-stranded DNA-binding protein [K03111]
NITMOv2_3058: protein of unknown function, putative Single-stranded DNA-binding protein [K03111]
NITMOv2_3060: protein of unknown function, putative single strand binding protein [K03111]
dnaE (NITMOv2_2042): DNA polymerase III alpha subunit [K02337; EC 2.7.7.7]
dnaN (NITMOv2_0002): DNA polymerase III subunit beta [K02338; EC 2.7.7.7]
NITMOv2_1545: putative DNA polymerase III subunit beta [K02338; EC 2.7.7.7]
NITMOv2_3155: putative DNA polymerase III subunit beta [K02338; EC 2.7.7.7]
dnaX (NITMOv2_0204): DNA polymerase III [K02343; EC 2.7.7.7]
holA (NITMOv2_4580): putative DNA polymerase III, delta subunit [K02340; EC 2.7.7.7]
holB (NITMOv2_3439): DNA polymerase III, delta' subunit [K02341; EC 2.7.7.7]
ligA (NITMOv2_2299): DNA ligase [K01972; EC 6.5.1.2]

The pathway described above: Mismatch repair - Nitrospira moscoviensis
KEGG pathway nmv03430
Class: Genetic Information Processing > Replication and repair

DNA mismatch repair (MMR) is a highly conserved biological pathway that plays a key role in maintaining genomic stability. MMR corrects DNA mismatches generated during DNA replication, thereby preventing mutations from becoming permanent in dividing cells. MMR also suppresses homologous recombination and was recently shown to play a role in DNA damage signaling. Defects in MMR are associated with genome-wide instability, predisposition to certain types of cancer including HNPCC, resistance to certain chemotherapeutic agents, and abnormalities in meiosis and sterility in mammalian systems. The Escherichia coli MMR pathway has been extensively studied and is well characterized. In E. coli, the mismatch-activated MutS-MutL-ATP complex licenses MutH to incise the nearest unmethylated GATC sequence. UvrD and an exonuclease generate a gap. This gap is filled by pol III and DNA ligase. The GATC sites are then methylated by Dam. Several human MMR proteins have been identified based on their homology to E. coli MMR proteins. These include human homologs of MutS and MutL. Although E. coli MutS and MutL proteins are homodimers, human MutS and MutL homologs are heterodimers. The role of hemimethylated dGATC sites as a signal for strand discrimination is not conserved from E. coli to human. Human MMR is presumed to be nick-directed in vivo, and is thought to discriminate daughter and template strands using a strand-specific nick.
